Pentose phosphate pathway - Kozakia baliensis
KEGG pathway kba00030
Organism: Kozakia baliensis (Prokaryotes > Bacteria > Alphaproteobacteria > Kozakia)
The steps and any description are KEGG's general ones. This genome's genes are matched to them by orthology.
Only part of this genome's gene assignments is listed here.
Class: Metabolism > Carbohydrate metabolism

Pentose phosphate pathway (Pentose phosphate cycle) (module M00004, complete in this genome)
1. beta-D-Glucose 6-phosphate => D-Glucono-1,5-lactone 6-phosphate. beta-D-Glucose 6-phosphate + NADP+ <=> D-Glucono-1,5-lactone 6-phosphate + NADPH + H+ (R02736, EC 1.1.1.363, 1.1.1.49). Catalysed by glucose-6-phosphate 1-dehydrogenase: A0U89_00950, A0U89_03145, A0U89_08205. Alternatively: beta-D-Glucose 6-phosphate + NAD+ <=> D-Glucono-1,5-lactone 6-phosphate + NADH + H+ (R10907, EC 1.1.1.363). Catalysed by glucose-6-phosphate 1-dehydrogenase: A0U89_00950, A0U89_03145, A0U89_08205.
2. D-Glucono-1,5-lactone 6-phosphate => 6-Phospho-D-gluconate. D-Glucono-1,5-lactone 6-phosphate + H2O <=> 6-Phospho-D-gluconate (R02035, EC 3.1.1.31). Catalysed by 6-phosphogluconolactonase: A0U89_03155; 6-phosphogluconolactonase: A0U89_07645.
3. 6-Phospho-D-gluconate => D-Ribulose 5-phosphate. 6-Phospho-D-gluconate + NADP+ <=> D-Ribulose 5-phosphate + CO2 + NADPH + H+ (R01528, EC 1.1.1.44). Catalysed by 6-phosphogluconate dehydrogenase: A0U89_03140. Alternatively: 6-Phospho-D-gluconate + NAD+ <=> D-Ribulose 5-phosphate + CO2 + NADH + H+ (R10221, EC 1.1.1.343). Catalysed by 6-phosphogluconate dehydrogenase: A0U89_03140.
4. D-Ribulose 5-phosphate <=> D-Xylulose 5-phosphate (R01529, EC 5.1.3.1). Catalysed by ribulose-phosphate 3-epimerase: A0U89_02555.
5. From the product of step 3: D-Ribulose 5-phosphate <=> D-Ribose 5-phosphate. D-Ribose 5-phosphate <=> D-Ribulose 5-phosphate (R01056, EC 5.3.1.6). Catalysed by ribose 5-phosphate isomerase A: A0U89_03160.
6. D-Ribose 5-phosphate + D-Xylulose 5-phosphate <=> Sedoheptulose 7-phosphate + D-Glyceraldehyde 3-phosphate. Sedoheptulose 7-phosphate + D-Glyceraldehyde 3-phosphate <=> D-Ribose 5-phosphate + D-Xylulose 5-phosphate (R01641, EC 2.2.1.1). Catalysed by transketolase: A0U89_03130.
7. Sedoheptulose 7-phosphate + D-Glyceraldehyde 3-phosphate <=> D-Erythrose 4-phosphate + D-Fructose 6-phosphate (R08575, EC 2.2.1.2). Catalysed by transaldolase: A0U89_04575; transaldolase / glucose-6-phosphate isomerase: A0U89_03135.
8. D-Erythrose 4-phosphate + D-Xylulose 5-phosphate <=> D-Fructose 6-phosphate + D-Glyceraldehyde 3-phosphate. D-Fructose 6-phosphate + D-Glyceraldehyde 3-phosphate <=> D-Erythrose 4-phosphate + D-Xylulose 5-phosphate (R01067, EC 2.2.1.1). Catalysed by transketolase: A0U89_03130.
9. D-Fructose 6-phosphate <=> alpha-D-Glucose 6-phosphate. alpha-D-Glucose 6-phosphate <=> D-Fructose 6-phosphate (R13199, EC 5.3.1.9). Catalysed by transaldolase / glucose-6-phosphate isomerase: A0U89_03135.
10. alpha-D-Glucose 6-phosphate <=> beta-D-Glucose 6-phosphate (R02739, EC 5.3.1.9). Catalysed by transaldolase / glucose-6-phosphate isomerase: A0U89_03135.

Pentose phosphate pathway, archaea, fructose-6P => ribose-5P (module M00580, complete in this genome)
1. D-Fructose 6-phosphate <=> D-arabino-Hex-3-ulose 6-phosphate. D-arabino-Hex-3-ulose 6-phosphate <=> D-Fructose 6-phosphate (R05339, EC 5.3.1.27). Catalysed by 6-phospho-3-hexuloisomerase: A0U89_15350.
2. D-arabino-Hex-3-ulose 6-phosphate <=> D-Ribulose 5-phosphate. D-Ribulose 5-phosphate + Formaldehyde <=> D-arabino-Hex-3-ulose 6-phosphate (R05338, EC 4.1.2.43). Catalysed by 3-hexulose-6-phosphate synthase: A0U89_15345.
3. D-Ribulose 5-phosphate <=> D-Ribose 5-phosphate. Reaction R01056 (A0U89_03160), as in step 5 of module M00004.

Further reactions
- D-Fructose 1,6-bisphosphate <=> D-Glyceraldehyde 3-phosphate. D-Fructose 1,6-bisphosphate <=> Glycerone phosphate + D-Glyceraldehyde 3-phosphate (R01068, EC 4.1.2.13). Catalysed by fructose-bisphosphate aldolase, class I: A0U89_04650; fructose-bisphosphate aldolase, class II: A0U89_13050.
- 2-Dehydro-3-deoxy-6-phospho-D-gluconate <=> D-Glyceraldehyde 3-phosphate + Pyruvate (R05605, EC 4.1.2.14). Catalysed by 2-dehydro-3-deoxyphosphogluconate aldolase / (4S)-4-hydroxy-2-oxoglutarate aldolase: A0U89_06465.
- D-Ribose 5-phosphate <=> 5-Phospho-alpha-D-ribose 1-diphosphate. ATP + D-Ribose 5-phosphate <=> AMP + 5-Phospho-alpha-D-ribose 1-diphosphate (R01049, EC 2.7.6.1). Catalysed by ribose-phosphate pyrophosphokinase: A0U89_12370.
- D-Xylulose 5-phosphate => D-Glyceraldehyde 3-phosphate. D-Xylulose 5-phosphate + Orthophosphate <=> Acetyl phosphate + D-Glyceraldehyde 3-phosphate + H2O (R01621, EC 4.1.2.9). Catalysed by xylulose-5-phosphate/fructose-6-phosphate phosphoketolase: A0U89_06395.
- D-Fructose 1,6-bisphosphate => D-Fructose 6-phosphate. D-Fructose 1,6-bisphosphate + H2O <=> D-Fructose 6-phosphate + Orthophosphate (R00762, EC 3.1.3.11). Catalysed by fructose-1,6-bisphosphatase II / sedoheptulose-1,7-bisphosphatase: glpX (A0U89_00685).
- alpha-D-Glucose 6-phosphate <=> beta-D-Fructose 6-phosphate (R02740, EC 5.3.1.9). Catalysed by transaldolase / glucose-6-phosphate isomerase: A0U89_03135.
- D-Gluconic acid => 6-Phospho-D-gluconate. ATP + D-Gluconic acid <=> ADP + 6-Phospho-D-gluconate (R01737, EC 2.7.1.12). Catalysed by gluconokinase: A0U89_03165, A0U89_08435.
- D-Gluconic acid <=> 2-Keto-D-gluconic acid. D-Gluconic acid + NADP+ <=> 2-Keto-D-gluconic acid + NADPH + H+ (R01739, EC 1.1.1.215). Catalysed by 2-ketogluconate reductase: A0U89_12755.
- D-Gluconic acid => 2-Keto-D-gluconic acid. D-Gluconic acid + FAD <=> 2-Keto-D-gluconic acid + FADH2 (R01741, EC 1.1.99.3). Catalysed by gluconate 2-dehydrogenase alpha chain: A0U89_11765; gluconate 2-dehydrogenase gamma chain: A0U89_11760; gluconate 2-dehydrogenase (acceptor) , cytochrome c subunit: A0U89_11770.
- D-Glucono-1,5-lactone => D-Gluconic acid. D-Glucono-1,5-lactone + H2O <=> D-Gluconic acid (R01519, EC 3.1.1.17). Catalysed by gluconolactonase: A0U89_03990, A0U89_08655, A0U89_13560.
- D-Ribose <=> D-Ribose 5-phosphate. ATP + D-Ribose <=> ADP + D-Ribose 5-phosphate (R01051, EC 2.7.1.15). Catalysed by ribokinase: A0U89_12005.
- alpha-D-Ribose 1-phosphate <=> D-Ribose 5-phosphate (R01057, EC 5.4.2.2). Catalysed by phosphoglucomutase: A0U89_11495.
- beta-D-Glucose <=> D-Glucono-1,5-lactone. beta-D-Glucose + NAD+ <=> D-Glucono-1,5-lactone + NADH + H+ (R01520, EC 1.1.1.47). Catalysed by glucose 1-dehydrogenase: A0U89_04535.
- beta-D-Glucose <=> D-Glucono-1,5-lactone. beta-D-Glucose + NADP+ <=> D-Glucono-1,5-lactone + NADPH + H+ (R01521, EC 1.1.1.47). Catalysed by glucose 1-dehydrogenase: A0U89_04535.
- 2-Deoxy-D-ribose 5-phosphate <=> D-Glyceraldehyde 3-phosphate. 2-Deoxy-D-ribose 5-phosphate <=> D-Glyceraldehyde 3-phosphate + Acetaldehyde (R01066, EC 4.1.2.4). Catalysed by deoxyribose-phosphate aldolase: A0U89_01060.
- Deoxyribose <=> 2-Deoxy-D-ribose 5-phosphate. 2-Deoxy-D-ribose 5-phosphate + ADP <=> Deoxyribose + ATP (R02750, EC 2.7.1.15, 2.7.1.229). Catalysed by ribokinase: A0U89_12005; deoxyribokinase: A0U89_01080.
- D-Glucose => D-Glucono-1,5-lactone. D-Glucose + Ubiquinone <=> D-Glucono-1,5-lactone + Ubiquinol (R06620, EC 1.1.5.2). Catalysed by quinoprotein glucose dehydrogenase: A0U89_09095, A0U89_10495.

Modules complete in this genome
- Pentose phosphate pathway (Pentose phosphate cycle) (M00004)
- PRPP biosynthesis, ribose-5P => PRPP (M00005)
- Pentose phosphate pathway, oxidative phase, glucose-6P => ribulose-5P (M00006)
- Pentose phosphate pathway, non-oxidative phase, fructose-6P => ribose-5P (M00007)
- Pentose phosphate pathway, archaea, fructose-6P => ribose-5P (M00580)
